tRNA modification in Saliniradius amylolyticus HMF8227

Genome GCF_003143555.1 (Gammaproteobacteria); 44 of 67 orthologous groups present.

- DusA, tRNA-dihydrouridine synthase (COG0042; EC 1.3.1.91): HMF8227_RS06025 (WP_109339317.1, 312 aa), HMF8227_RS10150 (WP_109340073.1, 332 aa), HMF8227_RS14175 (WP_109340807.1, 325 aa)
- MiaA, tRNA A37 N6-isopentenylltransferase MiaA (COG0324; EC 2.5.1.75): HMF8227_RS14040 (WP_109340781.1, 308 aa)
- MiaB, tRNA A37 methylthiotransferase MiaB (COG0621; EC 2.8.4.3): HMF8227_RS04950 (WP_109339127.1, 476 aa), HMF8227_RS08850 (WP_109339842.1, 467 aa)
- MiaE, tRNA isopentenyl-2-thiomethyl-A37 hydroxylase MiaE (COG4445): HMF8227_RS09685 (WP_109339992.1, 254 aa)
- TsaB, tRNA A37 threonylcarbamoyladenosine modification protein TsaB (COG1214): HMF8227_RS09100 (WP_109339887.1, 228 aa)
- TsaC, tRNA A37 threonylcarbamoyladenosine synthetase subunit TsaC/SUA5/YrdC (COG0009; EC 2.7.7.87): HMF8227_RS00140 (WP_109338248.1, 189 aa), HMF8227_RS06180 (WP_109339344.1, 206 aa)
- TsaD, tRNA A37 threonylcarbamoyltransferase TsaD (COG0533; EC 2.3.1.234): HMF8227_RS02985 (WP_109338765.1, 337 aa)
- TsaE, tRNA A37 threonylcarbamoyladenosine biosynthesis protein TsaE (COG0802): HMF8227_RS14025 (WP_109340778.1, 161 aa)
- TcdA, tRNA A37 threonylcarbamoyladenosine dehydratase (COG1179): HMF8227_RS05550 (WP_109341022.1, 265 aa), HMF8227_RS05910 (WP_109339295.1, 285 aa)
- Bud32, tRNA A37 threonylcarbamoyltransferase component Bud32 (COG3642): HMF8227_RS00245 (WP_109338260.1, 247 aa)
- TrmB, tRNA G46 N7-methylase TrmB (COG0220; EC 2.1.1.33): HMF8227_RS01505 (WP_109338500.1, 236 aa), HMF8227_RS01820 (WP_109338556.1, 227 aa)
- TrmD, tRNA G37 N-methylase TrmD (COG0336; EC 2.1.1.228): HMF8227_RS09395 (WP_109339936.1, 252 aa)
- MnmA, tRNA U34 2-thiouridine synthase MnmA/TrmU, contains the PP-loop ATPase domain (COG0482; EC 2.8.1.13): HMF8227_RS08065 (WP_109339697.1, 369 aa)
- MnmC, tRNA U34 5-methylaminomethyl-2-thiouridine-forming methyltransferase MnmC (COG4121; EC 2.1.1.61): HMF8227_RS09750 (WP_109340005.1, 661 aa)
- MnmE, tRNA U34 5-carboxymethylaminomethyl modifying GTPase MnmE/TrmE (COG0486): HMF8227_RS14955 (WP_109340954.1, 454 aa)
- MnmG, tRNA U34 5-carboxymethylaminomethyl modifying enzyme MnmG/GidA (COG0445): HMF8227_RS14895 (WP_109340942.1, 633 aa)
- PcnB, tRNA nucleotidyltransferase/poly(A) polymerase (COG0617; EC 2.7.7.72): HMF8227_RS01790 (WP_109340979.1, 430 aa), HMF8227_RS11390 (WP_109340292.1, 411 aa)
- QueA, S-adenosylmethionine:tRNA-ribosyltransferase-isomerase (queuine synthetase) (COG0809; EC 2.4.99.17): HMF8227_RS11365 (WP_109340287.1, 344 aa)
- QueC, 7-cyano-7-deazaguanine synthase (queuosine biosynthesis) (COG0603; EC 6.3.4.20): HMF8227_RS04730 (WP_109339086.1, 219 aa)
- QueD, 6-pyruvoyl-tetrahydropterin synthase (COG0720; EC 4.1.2.50): HMF8227_RS07930 (WP_109339672.1, 293 aa)
- QueE, 7-carboxy-7-deazaguanine synthase NrdG/QueE (COG0602; EC:4.3.99.3): HMF8227_RS04735 (WP_109339087.1, 223 aa)
- QueFC, NADPH-dependent 7-cyano-7-deazaguanine reductase QueF, C-terminal domain (COG0780; EC 1.7.1.13): HMF8227_RS10795 (WP_109340183.1, 277 aa)
- QueG, Epoxyqueuosine reductase QueG (queuosine biosynthesis) (COG1600; EC 1.17.99.6): HMF8227_RS14015 (WP_109340777.1, 380 aa)
- SpoU, tRNA G18 (ribose-2'-O)-methylase SpoU (COG0566; EC 2.1.1.34): HMF8227_RS01950 (WP_109338582.1, 247 aa), HMF8227_RS08620 (WP_109339799.1, 247 aa), HMF8227_RS14405 (WP_109340850.1, 226 aa)
- TadA, tRNA(Arg) A34 adenosine deaminase TadA (COG0590; EC 3.5.4.33): HMF8227_RS08775 (WP_109339829.1, 145 aa), HMF8227_RS11120 (WP_109340239.1, 157 aa)
- RluF, tRNA(Tyr)-35 pseudouridylate synthase RluF (COG1187): HMF8227_RS08055 (WP_109339695.1, 213 aa), HMF8227_RS08340 (WP_109339749.1, 282 aa), HMF8227_RS08610 (WP_109339797.1, 245 aa)
- Tgt, Queuine/archaeosine tRNA-ribosyltransferase (COG0343; EC 2.4.2.29): HMF8227_RS11360 (WP_109340286.1, 380 aa)
- TilS, tRNA(Ile)-lysidine synthase TilS/MesJ or tRNA-C32 2-thiocytidine synthase TtcA (COG0037; EC 6.3.4.19;EC 2.8.1.-): HMF8227_RS07390 (WP_109339570.1, 301 aa), HMF8227_RS10635 (WP_109340152.1, 447 aa)
- TmcA, tRNA(Met) C34 N-acetyltransferase TmcA (COG1444; EC 2.3.1.193): HMF8227_RS10030 (WP_109340054.1, 698 aa)
- Trm4, tRNA-C34 or C48 C5-methylase Trm4/Trm9 (COG0144; EC:2.1.1.229;EC 2.1.1.-): HMF8227_RS00105 (WP_109338241.1, 430 aa), HMF8227_RS07020 (WP_109339497.1, 477 aa)
- Trm7, tRNA-C32/G34 (ribose-2'-O)-methylase Trm7 (COG0293; EC 2.1.1.205): HMF8227_RS08625 (WP_109339800.1, 206 aa)
- TrmA, tRNA/tmRNA/rRNA uracil-C5-methylase, TrmA/RlmC/RlmD family (COG2265; EC 2.1.1.35;EC 2.1.1.189;EC 2.1.1.190): HMF8227_RS02595 (WP_109338690.1, 444 aa), HMF8227_RS10070 (WP_109340057.1, 365 aa)
- TrmJ, tRNA-C32,U32 (ribose-2'-O)-methylase TrmJ or a related methyltransferase (COG0565; EC 2.1.1.200): HMF8227_RS11335 (WP_109340281.1, 240 aa)
- CmoB, tRNA-U34 carboxymethyltransferase CmoB (COG0500; EC 2.5.1.-): HMF8227_RS03645 (WP_109338891.1, 571 aa), HMF8227_RS10270 (WP_109340090.1, 198 aa)
- CmoM, tRNA-U34 5-carboxymethoxyuridine methylase CmoM (COG2227; EC:2.1.1.-): HMF8227_RS00055 (WP_109338232.1, 210 aa), HMF8227_RS00980 (WP_109338401.1, 194 aa), HMF8227_RS04860 (WP_162558498.1, 205 aa), HMF8227_RS04870 (WP_109339113.1, 259 aa), HMF8227_RS07805 (WP_109339648.1, 237 aa), HMF8227_RS12635 (WP_109340516.1, 359 aa), HMF8227_RS12665 (WP_109340522.1, 243 aa)
- TapT, tRNA-U47 aminocarboxypropyltransferase TapT (COG1187; EC:2.5.1.25): HMF8227_RS08055 (WP_109339695.1, 213 aa), HMF8227_RS08340 (WP_109339749.1, 282 aa), HMF8227_RS08610 (WP_109339797.1, 245 aa)
- TrmL, tRNA(Leu) C34 or U34 (ribose-2'-O)-methylase TrmL, contains SPOUT domain (COG0219; EC 2.1.1.207): HMF8227_RS07565 (WP_109339604.1, 168 aa), HMF8227_RS13760 (WP_109341121.1, 154 aa)
- TrmN6, tRNA1(Val) A37 N6-methylase TrmN6 (COG4123; EC 2.1.1.223): HMF8227_RS02510 (WP_109338675.1, 233 aa), HMF8227_RS06280 (WP_109339360.1, 243 aa)
- TrmO, tRNA (Thr-GGU) A37 N6-methylase (COG1720; EC 2.1.1.-): HMF8227_RS10605 (WP_239421285.1, 241 aa)
- TrmR, tRNA 5-hydroxyU34 O-methylase TrmR/YrrM (COG4122; EC 2.1.1.-): HMF8227_RS04280 (WP_109339009.1, 249 aa)
- Trm14, tRNA-G6 N2-methylase Trm14 (COG0116; EC 2.1.1.256): HMF8227_RS07115 (WP_109339516.1, 697 aa)
- TruA, tRNA-U38,U39,U40 pseudouridine synthase TruA (COG0101; EC 5.4.99.12): HMF8227_RS09720 (WP_109339999.1, 264 aa)
- TruB, tRNA-U55 pseudouridine synthase TruB (COG0130; EC 5.4.99.25): HMF8227_RS05390 (WP_109339203.1, 308 aa)
- TruD, tRNA(Glu) U13 pseudouridine synthase TruD (COG0585; EC 5.4.99.27): HMF8227_RS02645 (WP_109340989.1, 342 aa)
Not found in this genome: Pcc1 (COG2892), Trm11 (COG1041), CCA1 (COG1746), Cgi121 (COG1617), Gcd14 (COG2519), Pus10 (COG1258), SEN2 (COG1676), SelU (COG2603), Tan1 (COG1818), Thg1 (COG4021), TiaS (COG1571), TmcAL (COG1323), Trl1 (COG5324), Trm5 (COG2520), TrmFO (COG1206), Dcm (COG0270), TrmK (COG2384), TrmY (COG1901), Trm1 (COG1867), Trm10 (COG2419), Tyw1 (COG0731), Tyw3 (COG1590),  (COG2117)
